# O-Antigen nucleotide sugar biosynthesis - Neisseria musculi
KEGG pathway nmus00541
Organism: Neisseria musculi (Prokaryotes > Bacteria > Betaproteobacteria > Neisseria)
Projected from a reference pathway through KEGG orthologs, so not all of it need apply to this organism.
Class: Metabolism > Glycan biosynthesis and metabolism

## ADP-LDmanHep biosynthesis, sedoheptulose-7P => ADP-LDmanHep (module M00064, complete in this genome)
Step 1: Sedoheptulose 7-phosphate <=> D-glycero-beta-D-manno-Heptose 7-phosphate (R05645, EC 5.3.1.28). Catalysed by D-sedoheptulose 7-phosphate isomerase: gmhA (H7A79_2771).
Step 2: D-glycero-beta-D-manno-Heptose 7-phosphate => D-glycero-beta-D-manno-Heptose 1,7-bisphosphate. ATP + D-glycero-beta-D-manno-Heptose 7-phosphate <=> ADP + D-glycero-beta-D-manno-Heptose 1,7-bisphosphate (R05646, EC 2.7.1.167). Catalysed by D-glycero-beta-D-manno-heptose-7-phosphate kinase: H7A79_0228.
Step 3: D-glycero-beta-D-manno-Heptose 1,7-bisphosphate => D-glycero-beta-D-manno-Heptose 1-phosphate. D-glycero-beta-D-manno-Heptose 1,7-bisphosphate + H2O <=> D-glycero-beta-D-manno-Heptose 1-phosphate + Orthophosphate (R05647, EC 3.1.3.82). Catalysed by D-glycero-D-manno-heptose 1,7-bisphosphate phosphatase: H7A79_1593.
Step 4: D-glycero-beta-D-manno-Heptose 1-phosphate => ADP-D-glycero-beta-D-manno-heptose. ATP + D-glycero-beta-D-manno-Heptose 1-phosphate <=> Diphosphate + ADP-D-glycero-beta-D-manno-heptose (R05644, EC 2.7.7.70). Catalysed by D-glycero-beta-D-manno-heptose 1-phosphate adenylyltransferase: H7A79_1752.
Step 5: ADP-D-glycero-beta-D-manno-heptose <=> ADP-L-glycero-beta-D-manno-heptose (R05176, EC 5.1.3.20). Catalysed by ADP-L-glycero-D-manno-heptose 6-epimerase: rfaD (H7A79_0229).

## CMP-KDO biosynthesis, ribulose-5P => CMP-KDO (module M00063, complete in this genome)
Step 1: D-Ribulose 5-phosphate <=> D-Arabinose 5-phosphate. D-Arabinose 5-phosphate <=> D-Ribulose 5-phosphate (R01530, EC 5.3.1.13). Catalysed by arabinose-5-phosphate isomerase: H7A79_2758.
Step 2: D-Arabinose 5-phosphate => 3-Deoxy-D-manno-octulosonate 8-phosphate. 3-Deoxy-D-manno-octulosonate 8-phosphate + Orthophosphate <=> Phosphoenolpyruvate + D-Arabinose 5-phosphate + H2O (R03254, EC 2.5.1.55). Catalysed by 2-dehydro-3-deoxyphosphooctonate aldolase (KDO 8-P synthase): kdsA (H7A79_2523).
Step 3: 3-Deoxy-D-manno-octulosonate 8-phosphate => 3-Deoxy-D-manno-octulosonate. 3-Deoxy-D-manno-octulosonate 8-phosphate + H2O <=> 3-Deoxy-D-manno-octulosonate + Orthophosphate (R03350, EC 3.1.3.45). Catalysed by 3-deoxy-D-manno-octulosonate 8-phosphate phosphatase (KDO 8-P phosphatase): H7A79_2760.
Step 4: 3-Deoxy-D-manno-octulosonate => CMP-3-deoxy-D-manno-octulosonate. CTP + 3-Deoxy-D-manno-octulosonate <=> Diphosphate + CMP-3-deoxy-D-manno-octulosonate (R03351, EC 2.7.7.38). Catalysed by 3-deoxy-manno-octulosonate cytidylyltransferase (CMP-KDO synthetase): kdsB (H7A79_0466).

## dTDP-L-Rha biosynthesis, Glc-1P => dTDP-L-Rha (module M00793, complete in this genome)
Step 1: D-Glucose 1-phosphate => dTDP-glucose. dTTP + D-Glucose 1-phosphate <=> Diphosphate + dTDP-glucose (R02328, EC 2.7.7.24). Catalysed by glucose-1-phosphate thymidylyltransferase: rfbA (H7A79_1815).
Step 2: dTDP-glucose => dTDP-4-oxo-6-deoxy-D-glucose. dTDP-glucose <=> dTDP-4-oxo-6-deoxy-D-glucose + H2O (R06513, EC 4.2.1.46). Catalysed by dTDP-glucose 4,6-dehydratase: rfbB (H7A79_1814).
Step 3: dTDP-4-oxo-6-deoxy-D-glucose <=> dTDP-4-dehydro-beta-L-rhamnose (R06514, EC 5.1.3.13). Catalysed by dTDP-4-dehydrorhamnose 3,5-epimerase: rfbC (H7A79_1816).
Step 4: dTDP-4-dehydro-beta-L-rhamnose => dTDP-L-rhamnose. dTDP-L-rhamnose + NADP+ <=> dTDP-4-dehydro-beta-L-rhamnose + NADPH + H+ (R02777, EC 1.1.1.133). Catalysed by dTDP-4-dehydrorhamnose reductase: rfbD (H7A79_1817).

## UDP-ManNAcA biosynthesis, UDP-GlcNAc => UDP-ManNAcA (module M01014, complete in this genome)
Step 1: UDP-N-acetyl-alpha-D-glucosamine <=> UDP-N-acetyl-D-mannosamine (R00420, EC 5.1.3.14). Catalysed by UDP-N-acetylglucosamine 2-epimerase (non-hydrolysing): H7A79_1831.
Step 2: UDP-N-acetyl-D-mannosamine => UDP-N-acetyl-D-mannosaminouronate. UDP-N-acetyl-D-mannosamine + 2 NAD+ + H2O <=> UDP-N-acetyl-D-mannosaminouronate + 2 NADH + 2 H+ (R03317, EC 1.1.1.336). Catalysed by UDP-N-acetyl-D-mannosaminuronic acid dehydrogenase: H7A79_1832.

## UDP-ManNAc3NAcA biosynthesis, UDP-GlcNAc => UDP-ManNAc3NAcA (module M01035, partly present)
Step 1: UDP-N-acetyl-alpha-D-glucosamine => UDP-N-acetyl-2-amino-2-deoxy-D-glucuronate. UDP-N-acetyl-alpha-D-glucosamine + 2 NAD+ + H2O <=> UDP-N-acetyl-2-amino-2-deoxy-D-glucuronate + 2 NADH + 2 H+ (R00421, EC 1.1.1.136). Catalysed by UDP-N-acetyl-D-glucosamine dehydrogenase: wbpA (H7A79_1725).
Step 2: UDP-N-acetyl-2-amino-2-deoxy-D-glucuronate => UDP-2-acetamido-2-deoxy-alpha-D-ribo-hex-3-uluronate. UDP-N-acetyl-2-amino-2-deoxy-D-glucuronate + NAD+ <=> UDP-2-acetamido-2-deoxy-alpha-D-ribo-hex-3-uluronate + NADH + H+ (R10140, EC 1.1.1.335). Catalysed by UDP-N-acetyl-2-amino-2-deoxyglucuronate dehydrogenase: H7A79_1726.
Step 3: UDP-2-acetamido-2-deoxy-alpha-D-ribo-hex-3-uluronate => UDP-2-acetamido-3-amino-2,3-dideoxy-alpha-D-glucuronate. UDP-2-acetamido-2-deoxy-alpha-D-ribo-hex-3-uluronate + L-Glutamate <=> UDP-2-acetamido-3-amino-2,3-dideoxy-alpha-D-glucuronate + 2-Oxoglutarate (R10141, EC 2.6.1.98). Catalysed by UDP-2-acetamido-2-deoxy-ribo-hexuluronate aminotransferase: wbpE (H7A79_1729).
Step 4: UDP-2-acetamido-3-amino-2,3-dideoxy-alpha-D-glucuronate => UDP-2,3-diacetamido-2,3-dideoxy-alpha-D-glucuronate. Acetyl-CoA + UDP-2-acetamido-3-amino-2,3-dideoxy-alpha-D-glucuronate <=> CoA + UDP-2,3-diacetamido-2,3-dideoxy-alpha-D-glucuronate (R10100, EC 2.3.1.201). Catalysed by UDP-2-acetamido-3-amino-2,3-dideoxy-glucuronate N-acetyltransferase: H7A79_1728.
Step 5: UDP-2,3-diacetamido-2,3-dideoxy-alpha-D-glucuronate => UDP-2,3-diacetamido-2,3-dideoxy-alpha-D-mannuronate. Reaction R09600. No gene is listed for this step.

## GDP-DDmanHep biosynthesis, sedoheptulose-7P => GDP-DDmanHep (module M01028, partly present)
Step 1: Sedoheptulose 7-phosphate <=> D-glycero-alpha-D-manno-Heptose 7-phosphate (R09769, EC 5.3.1.28). Catalysed by D-sedoheptulose 7-phosphate isomerase: gmhA.
Step 2: D-glycero-alpha-D-manno-Heptose 7-phosphate => D-glycero-alpha-D-manno-Heptose 1,7-bisphosphate. Reaction R09770. No gene is listed for this step.
Step 3: D-glycero-alpha-D-manno-Heptose 1,7-bisphosphate => D-glycero-alpha-D-manno-Heptose 1-phosphate. D-glycero-alpha-D-manno-Heptose 1,7-bisphosphate + H2O <=> D-glycero-alpha-D-manno-Heptose 1-phosphate + Orthophosphate (R09771, EC 3.1.3.83). Catalysed by D-glycero-D-manno-heptose 1,7-bisphosphate phosphatase: H7A79_1593.
Step 4: D-glycero-alpha-D-manno-Heptose 1-phosphate => GDP-D-glycero-alpha-D-manno-heptose. Reaction R09772. No gene is listed for this step.

## Further reactions
- UDP-N-acetyl-alpha-D-glucosamine => UDP-2-acetamido-4-dehydro-2,6-dideoxyglucose. UDP-N-acetyl-alpha-D-glucosamine <=> UDP-2-acetamido-4-dehydro-2,6-dideoxyglucose + H2O (R10266, EC 4.2.1.135). Catalysed by UDP-N-acetylglucosamine 4,6-dehydratase: H7A79_1741.
- CDP-4-dehydro-6-deoxy-D-glucose => CDP-4-dehydro-3,6-dideoxy-D-glucose. CDP-4-dehydro-3,6-dideoxy-D-glucose + NAD+ + H2O <=> CDP-4-dehydro-6-deoxy-D-glucose + NADH + H+ (R03391, EC 1.17.1.1). Catalysed by CDP-4-dehydro-6-deoxyglucose reductase, E3: H7A79_1055.
- CDP-4-dehydro-6-deoxy-D-glucose => CDP-4-dehydro-3,6-dideoxy-D-glucose. CDP-4-dehydro-3,6-dideoxy-D-glucose + NADP+ + H2O <=> CDP-4-dehydro-6-deoxy-D-glucose + NADPH + H+ (R03392, EC 1.17.1.1). Catalysed by CDP-4-dehydro-6-deoxyglucose reductase, E3: H7A79_1055.
- D-Glucose 1-phosphate <=> UDP-glucose. UTP + D-Glucose 1-phosphate <=> Diphosphate + UDP-glucose (R00289, EC 2.7.7.9). Catalysed by UTP--glucose-1-phosphate uridylyltransferase: galU (H7A79_0357).
- N-Acetyl-alpha-D-glucosamine 1-phosphate => UDP-N-acetyl-alpha-D-glucosamine. UTP + N-Acetyl-alpha-D-glucosamine 1-phosphate <=> Diphosphate + UDP-N-acetyl-alpha-D-glucosamine (R00416, EC 2.7.7.23). Catalysed by bifunctional UDP-N-acetylglucosamine pyrophosphorylase / glucosamine-1-phosphate N-acetyltransferase: glmU (H7A79_0035).

## Compounds on the reference map, across all species
UDP-glucose; UDP-N-acetyl-alpha-D-glucosamine; GDP-mannose; D-Glucose 1-phosphate; CMP-N-acetylneuraminate; UDP-glucuronate; D-Ribulose 5-phosphate; UDP-N-acetyl-D-galactosamine; N-Acetylneuraminate; D-Mannose 6-phosphate; GDP-L-fucose; CDP-glucose; D-Mannose 1-phosphate; N-Acetyl-D-mannosamine; dTDP-4-dehydro-beta-L-rhamnose; dTDP-glucose; Ferricytochrome b5; Ferrocytochrome b5; D-Arabinose 5-phosphate; UDP-N-acetyl-D-mannosamine; 3-Deoxy-D-manno-octulosonate; CDP-4-dehydro-6-deoxy-D-glucose; GDP-4-dehydro-6-deoxy-D-mannose; CDP-abequose; UDP-L-rhamnose; UDP-L-iduronate; GDP-6-deoxy-D-talose; GDP-6-deoxy-D-mannose; dTDP-6-deoxy-beta-L-talose; dTDP-L-rhamnose; N-Glycoloyl-neuraminate; CDP-3,6-dideoxy-D-glucose; CDP-3,6-dideoxy-D-mannose; CMP-N-glycoloylneuraminate; UDP-4-dehydro-6-deoxy-D-glucose; CMP-3-deoxy-D-manno-octulosonate; N-Acetyl-D-mannosamine 6-phosphate; dTDP-4-amino-4,6-dideoxy-D-glucose; CDP-4-dehydro-3,6-dideoxy-D-glucose; dTDP-4-amino-4,6-dideoxy-D-galactose; 3-Deoxy-D-manno-octulosonate 8-phosphate; N-Acetyl-alpha-D-glucosamine 1-phosphate; UDP-N-acetyl-2-amino-2-deoxy-D-glucuronate; UDP-2-acetamido-4-dehydro-2,6-dideoxyglucose; UDP-2-acetamido-4-amino-2,4,6-trideoxy-alpha-D-glucose; Sedoheptulose 7-phosphate; dTDP-4-acetamido-4,6-dideoxy-D-glucose; UDP-N-acetyl-D-mannosaminouronate; N-Acetylneuraminate 9-phosphate; ADP-D-glycero-beta-D-manno-heptose; ADP-L-glycero-beta-D-manno-heptose; dTDP-D-fucose; D-glycero-beta-D-manno-Heptose 7-phosphate; D-glycero-beta-D-manno-Heptose 1-phosphate; D-glycero-beta-D-manno-Heptose 1,7-bisphosphate; dTDP-4-oxo-6-deoxy-D-glucose; dTDP-3-oxo-6-deoxy-D-glucose; dTDP-3-amino-3,6-dideoxy-D-glucose; UDP-N-acetyl-D-galactosaminuronic acid; UDP-L-Ara4N; UDP-L-Ara4FN; UDP-L-Ara4O; Undecaprenyl phosphate alpha-L-Ara4FN; Undecaprenyl phosphate alpha-L-Ara4N; CDP-4-dehydro-3,6-dideoxy-D-glucose epimer; CDP-ascarylose; UDP-4-keto-rhamnose; UDP-2,3-diacetamido-2,3-dideoxy-alpha-D-glucuronate; UDP-2,3-diacetamido-2,3-dideoxy-alpha-D-mannuronate; UDP-2-acetamido-2,6-dideoxy-beta-L-arabino-hexos-4-ulose; D-glycero-alpha-D-manno-Heptose 7-phosphate; D-glycero-alpha-D-manno-Heptose 1,7-bisphosphate; D-glycero-alpha-D-manno-Heptose 1-phosphate; GDP-D-glycero-alpha-D-manno-heptose; dTDP-3-amino-3,6-dideoxy-alpha-D-galactopyranose; dTDP-3-dehydro-6-deoxy-alpha-D-galactopyranose; UDP-4-amino-4,6-dideoxy-N-acetyl-beta-L-altrosamine; UDP-2,4-bis(acetamido)-2,4,6-trideoxy-beta-L-altropyranose; 2,4-Bis(acetamido)-2,4,6-trideoxy-beta-L-altropyranose; Pseudaminic acid; CMP-pseudaminic acid; dTDP-3-acetamido-3,6-dideoxy-alpha-D-galactopyranose; UDP-N,N'-diacetylbacillosamine; UDP-2-acetamido-3-amino-2,3-dideoxy-alpha-D-glucuronate; UDP-2-acetamido-2-deoxy-alpha-D-ribo-hex-3-uluronate; dTDP-4-acetamido-4,6-dideoxy-alpha-D-galactose; N,N'-Diacetyllegionaminate; CMP-N,N'-diacetyllegionaminate; 2,4-Diacetamido-2,4,6-trideoxy-D-mannopyranose; GDP-4-dehydro-3,6-dideoxy-alpha-D-mannose; GDP-beta-L-colitose; GDP-4-amino-4,6-dideoxy-alpha-D-mannose; GDP-4-acetamido-4,6-dideoxy-alpha-D-mannose; dTDP-alpha-D-fucofuranose; UDP-2-acetamido-2,6-dideoxy-beta-L-talose; UDP-2-acetamido-2,6-dideoxy-beta-L-lyxo-4-hexulose; UDP-N-acetyl-beta-L-fucosamine; 3-Deoxy-D-glycero-D-galacto-non-2-ulopyranosonate; 3-Deoxy-D-glycero-D-galacto-non-2-ulopyranosonate 9-phosphate; CMP-3-deoxy-D-glycero-D-galacto-non-2-ulopyranosonate; UDP-2-acetamido-2-deoxy-alpha-D-galacturonamide; UDP-2,3-dideoxy-2-acetamido-3-acetamidino-alpha-D-mannuronic acid; UDP-2-acetamido-4-(D-alanylamino)-2,4,6-trideoxy-alpha-D-glucopyranose; UDP-2-acetamido-4-(D-alanylamino)-2,4,6-trideoxy-alpha-D-mannopyranose; 2-Acetamido-4-(D-alanylamino)-2,4,6-trideoxy-D-mannopyranose; 5-N-Acetyl-7-N-(D-alanyl)-legionaminic acid; CMP-5-N-acetyl-7-N-(D-alanyl)-legionaminic acid; UDP-2,4-diacetamido-2,4,6-trideoxy-beta-L-idose; UDP-2,4-diacetamido-2,4,6-trideoxy-beta-L-gulose; 2,4-Diacetamido-2,4,6-trideoxy-beta-L-gulose; 5,7-Diacetamido-3,5,7,9-tetradeoxy-L-glycero-D-galacto-non-2-ulosonic acid; CMP-5,7-diacetamido-3,5,7,9-tetradeoxy-L-glycero-D-galacto-non-2-ulosonic acid; dTDP-3-acetamido-3,6-dideoxy-alpha-D-glucose; UDP-2-acetamido-2,6-dideoxy-beta-L-mannose; UDP-2-acetamido-2,6-dideoxy-beta-L-glucose; UDP-2-acetamido-2,6-dideoxy-alpha-D-galactose; UDP-2-acetamido-2,6-dideoxy-alpha-D-glucose; UDP-2,6-dideoxy-2-acetamidino-beta-L-galactose; UDP-4-amino-4,6-dideoxy-N-acetyl-beta-L-idosamine; GDP-N-formyl-alpha-D-perosamine; UDP-2-acetamido-4-amino-2,4,6-trideoxy-D-galactose; UDP-2-acetamido-2-deoxy-L-altruronic acid; UDP-N-acetyl-alpha-D-xylosamine; UDP-yelosamine

## Modules complete in this genome
- CMP-KDO biosynthesis, ribulose-5P => CMP-KDO (M00063)
- ADP-LDmanHep biosynthesis, sedoheptulose-7P => ADP-LDmanHep (M00064)
- dTDP-L-Rha biosynthesis, Glc-1P => dTDP-L-Rha (M00793)
- UDP-ManNAcA biosynthesis, UDP-GlcNAc => UDP-ManNAcA (M01014)

## Related pathways
- Pentose phosphate pathway; Fructose and mannose metabolism; Amino sugar and nucleotide sugar metabolism; Lipopolysaccharide biosynthesis
